Type II secretion/Type IV pili in Rubinisphaera brasiliensis DSM 5305

Genome GCF_000165715.2 (Planctomycetota); 11 of 27 orthologous groups present.

- FimT, Type IV pilus assembly protein FimT or FimU (COG4970): PLABR_RS12860 (WP_013628875.1, 434 aa), PLABR_RS16025 (WP_169314940.1, 194 aa)
- GspD, Type II/type III secretion systems/type IV pilus secretin GspD/PulD/PilQ/YscC/InvG/EscC/HrcC,GspD/ SctC family (COG1450): PLABR_RS16055 (WP_013629509.1, 1315 aa), PLABR_RS26650 (WP_174269547.1, 1508 aa), PLABR_RS26855 (WP_261340014.1, 703 aa)
- GspE, Type II secretion system/type IV pilus assembly ATPase GspE/PulE/PilB (COG2804): PLABR_RS00565 (WP_013626482.1, 433 aa), PLABR_RS08295 (WP_013627985.1, 614 aa), PLABR_RS12105 (WP_041399559.1, 431 aa), PLABR_RS12825 (WP_013628869.1, 564 aa), PLABR_RS12840 (WP_245537961.1, 554 aa), PLABR_RS14135 (WP_013629125.1, 416 aa), PLABR_RS16010 (WP_013629500.1, 564 aa), PLABR_RS17425 (WP_013629778.1, 349 aa)
- GspF, Type II secretion system/type IV pilus membrane platform protein GspF/PulF/PilC (COG1459): PLABR_RS03165 (WP_013626992.1, 345 aa), PLABR_RS12845 (WP_013628872.1, 416 aa), PLABR_RS14140 (WP_013629126.1, 337 aa), PLABR_RS14145 (WP_013629127.1, 402 aa), PLABR_RS14150 (WP_013629128.1, 381 aa), PLABR_RS16015 (WP_013629501.1, 402 aa)
- GspL, Type II secretion system/type IV pilus alignment protein GspL/PulL/PilM (COG4972): PLABR_RS16045 (WP_013629507.1, 522 aa), PLABR_RS20365 (WP_013630354.1, 707 aa)
- GspO, Type II secretion system/type IV prepilin peptidase GspO/PulO/PilD (COG1989): PLABR_RS25200 (WP_013629823.1, 434 aa), PLABR_RS25380 (WP_013630425.1, 541 aa), PLABR_RS25465 (WP_013630717.1, 307 aa)
- GspO, Type II secretion system/type IV prepilin peptidase GspO/PulO/PilD (COG2165): PLABR_RS00760 (WP_013626520.1, 320 aa), PLABR_RS01325 (WP_013626639.1, 364 aa), PLABR_RS01330 (WP_013626640.1, 362 aa), PLABR_RS01375 (WP_013626648.1, 328 aa), PLABR_RS01405 (WP_013626654.1, 329 aa), PLABR_RS01410 (WP_013626655.1, 322 aa), PLABR_RS01630 (WP_013626695.1, 324 aa), PLABR_RS01775 (WP_013626721.1, 314 aa), PLABR_RS01785 (WP_013626723.1, 345 aa), PLABR_RS01790 (WP_013626724.1, 337 aa), PLABR_RS02130 (WP_013626789.1, 331 aa), PLABR_RS02165 (WP_013626796.1, 358 aa), PLABR_RS02750 (WP_013626914.1, 312 aa), PLABR_RS02755 (WP_013626915.1, 332 aa), PLABR_RS02765 (WP_013626917.1, 334 aa), PLABR_RS03125 (WP_013626984.1, 334 aa), PLABR_RS03245 (WP_013627006.1, 341 aa), PLABR_RS03465 (WP_013627049.1, 322 aa), PLABR_RS04565 (WP_013627264.1, 314 aa), PLABR_RS04625 (WP_013627274.1, 337 aa), PLABR_RS04630 (WP_013627275.1, 341 aa), PLABR_RS04635 (WP_013627276.1, 346 aa), PLABR_RS04640 (WP_013627277.1, 344 aa), PLABR_RS04655 (WP_013627280.1, 355 aa), PLABR_RS05480 (WP_013627439.1, 294 aa), PLABR_RS06105 (WP_013627561.1, 330 aa), PLABR_RS06115 (WP_013627562.1, 314 aa), PLABR_RS06175 (WP_013627575.1, 325 aa), PLABR_RS06185 (WP_013627576.1, 326 aa), PLABR_RS06985 (WP_013627736.1, 341 aa), PLABR_RS07555 (WP_013627841.1, 357 aa), PLABR_RS07645 (WP_013627859.1, 364 aa), PLABR_RS08110 (WP_013627947.1, 344 aa), PLABR_RS08210 (WP_013627968.1, 344 aa), PLABR_RS08245 (WP_013627975.1, 301 aa), PLABR_RS08250 (WP_013627976.1, 300 aa), PLABR_RS08400 (WP_013628006.1, 334 aa), PLABR_RS08635 (WP_013628050.1, 316 aa), PLABR_RS09040 (WP_013628132.1, 332 aa), PLABR_RS09525 (WP_013628229.1, 323 aa), PLABR_RS09535 (WP_013628231.1, 328 aa), PLABR_RS09550 (WP_013628234.1, 334 aa), PLABR_RS09555 (WP_013628235.1, 334 aa), PLABR_RS09560 (WP_013628236.1, 332 aa), PLABR_RS10795 (WP_013628471.1, 353 aa), PLABR_RS11095 (WP_013628529.1, 358 aa), PLABR_RS11110 (WP_013628532.1, 337 aa), PLABR_RS11125 (WP_013628535.1, 345 aa), PLABR_RS11255 (WP_013628561.1, 345 aa), PLABR_RS11760 (WP_013628664.1, 347 aa), PLABR_RS12645 (WP_013628839.1, 323 aa), PLABR_RS12850 (WP_013628873.1, 308 aa), PLABR_RS12880 (WP_013628880.1, 388 aa), PLABR_RS13050 (WP_013628914.1, 343 aa), PLABR_RS13055 (WP_013628915.1, 347 aa), PLABR_RS13330 (WP_013628968.1, 363 aa), PLABR_RS13430 (WP_013628988.1, 354 aa), PLABR_RS14155 (WP_013629129.1, 153 aa), PLABR_RS14170 (WP_013629132.1, 293 aa), PLABR_RS14925 (WP_013629276.1, 377 aa), PLABR_RS14935 (WP_013629278.1, 373 aa), PLABR_RS14940 (WP_013629279.1, 346 aa), PLABR_RS15020 (WP_013629295.1, 320 aa), PLABR_RS15120 (WP_013629314.1, 354 aa), PLABR_RS15435 (WP_013629380.1, 334 aa), PLABR_RS15610 (WP_013629416.1, 362 aa), PLABR_RS15615 (WP_013629417.1, 369 aa), PLABR_RS15660 (WP_013629426.1, 329 aa), PLABR_RS15665 (WP_013629428.1, 328 aa), PLABR_RS15700 (WP_013629435.1, 326 aa), PLABR_RS16020 (WP_013629502.1, 157 aa), PLABR_RS16115 (WP_013629521.1, 358 aa), PLABR_RS16320 (WP_013629561.1, 354 aa), PLABR_RS18775 (WP_013630042.1, 327 aa), PLABR_RS18855 (WP_013630058.1, 325 aa), PLABR_RS18865 (WP_013630060.1, 350 aa), PLABR_RS18900 (WP_013630068.1, 329 aa), PLABR_RS19545 (WP_013630191.1, 322 aa), PLABR_RS19715 (WP_013630226.1, 348 aa), PLABR_RS19770 (WP_013630236.1, 313 aa), PLABR_RS20650 (WP_013630401.1, 324 aa), PLABR_RS20725 (WP_013630416.1, 371 aa), PLABR_RS21135 (WP_013630495.1, 353 aa), PLABR_RS21230 (WP_013630513.1, 335 aa), PLABR_RS21315 (WP_013630530.1, 355 aa), PLABR_RS21330 (WP_013630533.1, 332 aa), PLABR_RS21410 (WP_013630549.1, 331 aa), PLABR_RS21510 (WP_013630569.1, 336 aa), PLABR_RS21525 (WP_013630572.1, 315 aa), PLABR_RS22200 (WP_013630706.1, 332 aa), PLABR_RS22655 (WP_013630796.1, 350 aa), PLABR_RS22670 (WP_013630798.1, 338 aa), PLABR_RS22820 (WP_013630822.1, 302 aa), PLABR_RS23060 (WP_013630868.1, 348 aa), PLABR_RS23085 (WP_013630873.1, 323 aa), PLABR_RS23095 (WP_013630875.1, 317 aa), PLABR_RS23105 (WP_013630877.1, 306 aa), PLABR_RS23110 (WP_013630878.1, 306 aa), PLABR_RS23940 (WP_013631040.1, 354 aa), PLABR_RS23955 (WP_041400600.1, 268 aa), PLABR_RS24600 (WP_013627756.1, 284 aa), PLABR_RS25410 (WP_013630489.1, 380 aa), PLABR_RS26840 (WP_013626946.1, 352 aa), PLABR_RS27055 (WP_013630767.1, 346 aa), PLABR_RS27220 (WP_169314904.1, 118 aa)
- PulJ, Type II secretion system protein PulJ/XcpW (COG4795): PLABR_RS12870 (WP_013628877.1, 658 aa), PLABR_RS16035 (WP_013629505.1, 312 aa)
- PilF, Type IV pilus assembly pilotin PilF, contains TPR repeats (COG3063): PLABR_RS05030 (WP_013627354.1, 441 aa), PLABR_RS05035 (WP_013627355.1, 448 aa), PLABR_RS05040 (WP_013627356.1, 471 aa), PLABR_RS07745 (WP_013627879.1, 108 aa), PLABR_RS09850 (WP_013628289.1, 612 aa), PLABR_RS13615 (WP_013629025.1, 649 aa), PLABR_RS18695 (WP_218916465.1, 659 aa), PLABR_RS23805 (WP_013631015.1, 844 aa), PLABR_RS24070 (WP_013631065.1, 448 aa), PLABR_RS24350 (WP_013626944.1, 368 aa)
- PilT, Type IV pilus retraction ATPase PilT/PilU (COG2805): PLABR_RS00645 (WP_013626498.1, 381 aa), PLABR_RS12835 (WP_013628870.1, 371 aa)
- PilV, Type IV pilus minor pilin/pseudopilin PilV (COG4967): PLABR_RS12865 (WP_013628876.1, 459 aa)
Not found in this genome: EpsS (COG6003), GspC (COG3031), GspM (COG3166), GspN (COG6001), GspS (COG6002), ComE (COG4796), PilO (COG3167), FimV (COG3170), PilA (COG4969), PilE (COG4968), PilJ (COG6004), PilW (COG4966), PilX (COG4726), PilY1 (COG3419), PilX2 (COG6006), PilY2 (COG6005)
